AGORA2 Curtobacterium flaccumfaciens MEB126: Fatty acid synthesis (part 1 of 2)
Organism: Curtobacterium flaccumfaciens MEB126
123 reactions and 22 genes.

reaction | equation | compartment | EC | gene rule | PMID
3OAS2M3: 2-methylpropionyl-ACPmalonyl-[acyl-carrier-protein] C-acyltransferase (decarboxylating) | 2-methylpropionyl-ACP,isobutyryl-ACP + H+ + Malonyl-[acyl-carrier protein] → 4-methyl-3-oxo-pentanoyl-ACP + acyl carrier protein + CO2 | cytosol | 2.3.1.41 | (Curtobacterium_flaccumfaciens_MEB126__.RAST.CDS.851 or Curtobacterium_flaccumfaciens_MEB126__.RAST.CDS.1851) and (Curtobacterium_flaccumfaciens_MEB126__.RAST.CDS.849 or Curtobacterium_flaccumfaciens_MEB126__.RAST.CDS.1674) | -
3OAR4M5: 4-methyl-3-oxo-pentanoyl-ACPNADP+ oxidoreductase | 4-methyl-3-oxo-pentanoyl-ACP + H+ + NADPH ⇌ 4-methyl-3-hydroxy-pentanoyl-ACP + NADP+ | cytosol | 1.1.1.100 | Curtobacterium_flaccumfaciens_MEB126__.RAST.CDS.175 or Curtobacterium_flaccumfaciens_MEB126__.RAST.CDS.249 or Curtobacterium_flaccumfaciens_MEB126__.RAST.CDS.1318 or Curtobacterium_flaccumfaciens_MEB126__.RAST.CDS.918 or Curtobacterium_flaccumfaciens_MEB126__.RAST.CDS.2968 or Curtobacterium_flaccumfaciens_MEB126__.RAST.CDS.1563 or Curtobacterium_flaccumfaciens_MEB126__.RAST.CDS.266 or Curtobacterium_flaccumfaciens_MEB126__.RAST.CDS.3593 or Curtobacterium_flaccumfaciens_MEB126__.RAST.CDS.2870 or Curtobacterium_flaccumfaciens_MEB126__.RAST.CDS.1880 | -
3OAS3M4: 3-methylbutanoyl-ACPmalonyl-[acyl-carrier-protein] C-acyltransferase (decarboxylating) | 3-methylbutanoyl-ACP,isovaleryl-ACP + H+ + Malonyl-[acyl-carrier protein] → 5-methyl-3-oxo-hexanoyl-ACP + acyl carrier protein + CO2 | cytosol | 2.3.1.41 | (Curtobacterium_flaccumfaciens_MEB126__.RAST.CDS.849 or Curtobacterium_flaccumfaciens_MEB126__.RAST.CDS.1674) and (Curtobacterium_flaccumfaciens_MEB126__.RAST.CDS.1851 or Curtobacterium_flaccumfaciens_MEB126__.RAST.CDS.851) | -
3OAR5M6: 5-methyl-3-oxo-hexanoyl-ACPNADP+ oxidoreductase | 5-methyl-3-oxo-hexanoyl-ACP + H+ + NADPH ⇌ 5-methyl-3-hydroxy-hexanoyl-ACP + NADP+ | cytosol | 1.1.1.100 | Curtobacterium_flaccumfaciens_MEB126__.RAST.CDS.2968 or Curtobacterium_flaccumfaciens_MEB126__.RAST.CDS.918 or Curtobacterium_flaccumfaciens_MEB126__.RAST.CDS.1563 or Curtobacterium_flaccumfaciens_MEB126__.RAST.CDS.249 or Curtobacterium_flaccumfaciens_MEB126__.RAST.CDS.175 or Curtobacterium_flaccumfaciens_MEB126__.RAST.CDS.1318 or Curtobacterium_flaccumfaciens_MEB126__.RAST.CDS.1880 or Curtobacterium_flaccumfaciens_MEB126__.RAST.CDS.3593 or Curtobacterium_flaccumfaciens_MEB126__.RAST.CDS.2870 or Curtobacterium_flaccumfaciens_MEB126__.RAST.CDS.266 | -
3HAD5M6: 5-methyl-3-hydroxy-hexanoyl-ACP hydro-lyase | 5-methyl-3-hydroxy-hexanoyl-ACP → 5-methyl-trans-hex-2-enoyl-ACP + H2O | cytosol | 4.2.1.59 | - | -
EAR5M6: 5mthex2eACP[c][e]:nad[c]P+ oxidoreductase (A-specific) | 5-methyl-trans-hex-2-enoyl-ACP + H+ + NADPH → 5-methyl-hexanoyl-ACP + NADP+ | cytosol | 1.3.1.10 | Curtobacterium_flaccumfaciens_MEB126__.RAST.CDS.1863 | -
3OAS5M6: 5-methyl-hexanoyl-ACPmalonyl-[acyl-carrier-protein] C-acyltransferase (decarboxylating) | 5-methyl-hexanoyl-ACP + H+ + Malonyl-[acyl-carrier protein] → 7-methyl-3-oxo-octanoyl-ACP + acyl carrier protein + CO2 | cytosol | 2.3.1.41 | (Curtobacterium_flaccumfaciens_MEB126__.RAST.CDS.851 or Curtobacterium_flaccumfaciens_MEB126__.RAST.CDS.1851) and (Curtobacterium_flaccumfaciens_MEB126__.RAST.CDS.1674 or Curtobacterium_flaccumfaciens_MEB126__.RAST.CDS.849) | -
3OAR7M8: 7-methyl-3-oxo-octanoyl-ACPNADP+ oxidoreductase | 7-methyl-3-oxo-octanoyl-ACP + H+ + NADPH ⇌ 7-methyl-3-hydroxy-octanoyl-ACP + NADP+ | cytosol | 1.1.1.100 | Curtobacterium_flaccumfaciens_MEB126__.RAST.CDS.1880 or Curtobacterium_flaccumfaciens_MEB126__.RAST.CDS.3593 or Curtobacterium_flaccumfaciens_MEB126__.RAST.CDS.2870 or Curtobacterium_flaccumfaciens_MEB126__.RAST.CDS.266 or Curtobacterium_flaccumfaciens_MEB126__.RAST.CDS.2968 or Curtobacterium_flaccumfaciens_MEB126__.RAST.CDS.1563 or Curtobacterium_flaccumfaciens_MEB126__.RAST.CDS.918 or Curtobacterium_flaccumfaciens_MEB126__.RAST.CDS.1318 or Curtobacterium_flaccumfaciens_MEB126__.RAST.CDS.249 or Curtobacterium_flaccumfaciens_MEB126__.RAST.CDS.175 | -
3HAD7M8: 7-methyl-3-hydroxy-octanoyl-ACP hydro-lyase | 7-methyl-3-hydroxy-octanoyl-ACP → 7-methyl-trans-oct-2-enoyl-ACP + H2O | cytosol | 4.2.1.59 | - | -
EAR7M8: 7mtoct2eACP[c][e]:nad[c]P+ oxidoreductase (A-specific) | 7-methyl-trans-oct-2-enoyl-ACP + H+ + NADPH → 7-methyl-octanoyl-ACP + NADP+ | cytosol | 1.3.1.10 | Curtobacterium_flaccumfaciens_MEB126__.RAST.CDS.1863 | -
3OAS7M8: 7-methyl-octanoyl-ACPmalonyl-[acyl-carrier-protein] C-acyltransferase (decarboxylating) | 7-methyl-octanoyl-ACP + H+ + Malonyl-[acyl-carrier protein] → 9-methyl-3-oxo-decanoyl-ACP + acyl carrier protein + CO2 | cytosol | 2.3.1.41 | (Curtobacterium_flaccumfaciens_MEB126__.RAST.CDS.1851 or Curtobacterium_flaccumfaciens_MEB126__.RAST.CDS.851) and (Curtobacterium_flaccumfaciens_MEB126__.RAST.CDS.849 or Curtobacterium_flaccumfaciens_MEB126__.RAST.CDS.1674) | -
3OAR9M10: 9-methyl-3-oxo-decanoyl-ACPNADP+ oxidoreductase | 9-methyl-3-oxo-decanoyl-ACP + H+ + NADPH ⇌ 9-methyl-3-hydroxy-decanoyl-ACP + NADP+ | cytosol | 1.1.1.100 | Curtobacterium_flaccumfaciens_MEB126__.RAST.CDS.266 or Curtobacterium_flaccumfaciens_MEB126__.RAST.CDS.3593 or Curtobacterium_flaccumfaciens_MEB126__.RAST.CDS.2870 or Curtobacterium_flaccumfaciens_MEB126__.RAST.CDS.1880 or Curtobacterium_flaccumfaciens_MEB126__.RAST.CDS.1318 or Curtobacterium_flaccumfaciens_MEB126__.RAST.CDS.249 or Curtobacterium_flaccumfaciens_MEB126__.RAST.CDS.175 or Curtobacterium_flaccumfaciens_MEB126__.RAST.CDS.1563 or Curtobacterium_flaccumfaciens_MEB126__.RAST.CDS.2968 or Curtobacterium_flaccumfaciens_MEB126__.RAST.CDS.918 | -
3HAD9M10: 9-methyl-3-hydroxy-decanoyl-ACP hydro-lyase | 9-methyl-3-hydroxy-decanoyl-ACP → 9-methyl-trans-dec-2-enoyl-ACP + H2O | cytosol | 4.2.1.59 | - | -
EAR9M10: 9mtdec2eACP[c][e]:nad[c]P+ oxidoreductase (A-specific | 9-methyl-trans-dec-2-enoyl-ACP + H+ + NADPH → 9-methyl-decanoyl-ACP + NADP+ | cytosol | 1.3.1.10 | Curtobacterium_flaccumfaciens_MEB126__.RAST.CDS.1863 | -
3OAS9M10: 9-methyl-decanoyl-ACPmalonyl-[acyl-carrier-protein] C-acyltransferase (decarboxylating) | 9-methyl-decanoyl-ACP + H+ + Malonyl-[acyl-carrier protein] → 11-methyl-3-oxo-dodecanoyl-ACP + acyl carrier protein + CO2 | cytosol | 2.3.1.41 | (Curtobacterium_flaccumfaciens_MEB126__.RAST.CDS.849 or Curtobacterium_flaccumfaciens_MEB126__.RAST.CDS.1674) and (Curtobacterium_flaccumfaciens_MEB126__.RAST.CDS.1851 or Curtobacterium_flaccumfaciens_MEB126__.RAST.CDS.851) | -
3OAR11M12: 11-methyl-3-oxo-dodecanoyl-ACPNADP+ oxidoreductase | 11-methyl-3-oxo-dodecanoyl-ACP + H+ + NADPH ⇌ 11-methyl-3-hydroxy-dodecanoyl-ACP + NADP+ | cytosol | 1.1.1.100 | Curtobacterium_flaccumfaciens_MEB126__.RAST.CDS.1563 or Curtobacterium_flaccumfaciens_MEB126__.RAST.CDS.2968 or Curtobacterium_flaccumfaciens_MEB126__.RAST.CDS.918 or Curtobacterium_flaccumfaciens_MEB126__.RAST.CDS.1318 or Curtobacterium_flaccumfaciens_MEB126__.RAST.CDS.249 or Curtobacterium_flaccumfaciens_MEB126__.RAST.CDS.175 or Curtobacterium_flaccumfaciens_MEB126__.RAST.CDS.1880 or Curtobacterium_flaccumfaciens_MEB126__.RAST.CDS.3593 or Curtobacterium_flaccumfaciens_MEB126__.RAST.CDS.2870 or Curtobacterium_flaccumfaciens_MEB126__.RAST.CDS.266 | -
3HAD11M12: 11-methyl-3-hydroxy-dodecanoyl-ACP hydro-lyase | 11-methyl-3-hydroxy-dodecanoyl-ACP → 11-methyl-trans-dodec-2-enoyl-ACP + H2O | cytosol | 4.2.1.59 | - | -
EAR11M12: 11mtddec2eACP[c][e]:nad[c]P+ oxidoreductase (A-specific) | 11-methyl-trans-dodec-2-enoyl-ACP + H+ + NADPH → 11-methyl-dodecanoyl-ACP + NADP+ | cytosol | 1.3.1.10 | Curtobacterium_flaccumfaciens_MEB126__.RAST.CDS.1863 | -
3OAS11M12: 11-methyl-dodecanoyl-ACPmalonyl-[acyl-carrier-protein] C-acyltransferase (decarboxylating) | 11-methyl-dodecanoyl-ACP + H+ + Malonyl-[acyl-carrier protein] → 13-methyl-3-oxo-tetra-decanoyl-ACP + acyl carrier protein + CO2 | cytosol | 2.3.1.41 | (Curtobacterium_flaccumfaciens_MEB126__.RAST.CDS.849 or Curtobacterium_flaccumfaciens_MEB126__.RAST.CDS.1674) and (Curtobacterium_flaccumfaciens_MEB126__.RAST.CDS.851 or Curtobacterium_flaccumfaciens_MEB126__.RAST.CDS.1851) | -
3OAR13M14: 13-methyl-3-oxo-tetra-decanoyl-ACPNADP+ oxidoreductase | 13-methyl-3-oxo-tetra-decanoyl-ACP + H+ + NADPH ⇌ 13-methyl-3-hydroxy-tetra-decanoyl-ACP + NADP+ | cytosol | 1.1.1.100 | Curtobacterium_flaccumfaciens_MEB126__.RAST.CDS.1563 or Curtobacterium_flaccumfaciens_MEB126__.RAST.CDS.2968 or Curtobacterium_flaccumfaciens_MEB126__.RAST.CDS.918 or Curtobacterium_flaccumfaciens_MEB126__.RAST.CDS.249 or Curtobacterium_flaccumfaciens_MEB126__.RAST.CDS.175 or Curtobacterium_flaccumfaciens_MEB126__.RAST.CDS.1318 or Curtobacterium_flaccumfaciens_MEB126__.RAST.CDS.3593 or Curtobacterium_flaccumfaciens_MEB126__.RAST.CDS.2870 or Curtobacterium_flaccumfaciens_MEB126__.RAST.CDS.1880 or Curtobacterium_flaccumfaciens_MEB126__.RAST.CDS.266 | -
3HAD13M14: 13-methyl-3-hydroxy-tetra-decanoyl-ACP hydro-lyase | 13-methyl-3-hydroxy-tetra-decanoyl-ACP → 13-methyl-trans-tetra-dec-2-enoyl-ACP + H2O | cytosol | 4.2.1.59 | - | -
EAR13M14: 13mtmrs2eACP[c][e]:nad[c]P+ oxidoreductase (A-specific) | 13-methyl-trans-tetra-dec-2-enoyl-ACP + H+ + NADPH → 13-methyl-tetra-decanoyl-ACP + NADP+ | cytosol | 1.3.1.10 | Curtobacterium_flaccumfaciens_MEB126__.RAST.CDS.1863 | -
3OAS13M14: 13-methyl-tetra-decanoyl-ACPmalonyl-[acyl-carrier-protein] C-acyltransferase (decarboxylating) | 13-methyl-tetra-decanoyl-ACP + H+ + Malonyl-[acyl-carrier protein] → 15-methyl-3-oxo-hexa-decanoyl-ACP + acyl carrier protein + CO2 | cytosol | 2.3.1.41 | (Curtobacterium_flaccumfaciens_MEB126__.RAST.CDS.1851 or Curtobacterium_flaccumfaciens_MEB126__.RAST.CDS.851) and (Curtobacterium_flaccumfaciens_MEB126__.RAST.CDS.849 or Curtobacterium_flaccumfaciens_MEB126__.RAST.CDS.1674) | -
3OAR15M16: 15-methyl-3-oxo-hexa-decanoyl-ACPNADP+ oxidoreductase | 15-methyl-3-oxo-hexa-decanoyl-ACP + H+ + NADPH ⇌ 15-methyl-3-hydroxy-hexa-decanoyl-ACP + NADP+ | cytosol | 1.1.1.100 | Curtobacterium_flaccumfaciens_MEB126__.RAST.CDS.1563 or Curtobacterium_flaccumfaciens_MEB126__.RAST.CDS.2968 or Curtobacterium_flaccumfaciens_MEB126__.RAST.CDS.918 or Curtobacterium_flaccumfaciens_MEB126__.RAST.CDS.175 or Curtobacterium_flaccumfaciens_MEB126__.RAST.CDS.249 or Curtobacterium_flaccumfaciens_MEB126__.RAST.CDS.1318 or Curtobacterium_flaccumfaciens_MEB126__.RAST.CDS.3593 or Curtobacterium_flaccumfaciens_MEB126__.RAST.CDS.2870 or Curtobacterium_flaccumfaciens_MEB126__.RAST.CDS.1880 or Curtobacterium_flaccumfaciens_MEB126__.RAST.CDS.266 | -
3HAD15M16: 15-methyl-3-hydroxy-hexa-decanoyl-ACP hydro-lyase | 15-methyl-3-hydroxy-hexa-decanoyl-ACP → 15-methyl-trans-hexa-dec-2-enoyl-ACP + H2O | cytosol | 4.2.1.59 | - | -
EAR15M16: 15mtpalm2eACP[c][e]:nad[c]P+ oxidoreductase (A-specific) | 15-methyl-trans-hexa-dec-2-enoyl-ACP + H+ + NADPH → 15-methyl-hexa-decanoyl-ACP + NADP+ | cytosol | 1.3.1.10 | Curtobacterium_flaccumfaciens_MEB126__.RAST.CDS.1863 | -
3OAS4M3O6: 4-methyl-3-oxo-hexanoyl-ACPmalonyl-[acyl-carrier-protein] C-acyltransferase (decarboxylating) | 2-methylbutanoyl-ACP,2-methylbutyryl-ACP + H+ + Malonyl-[acyl-carrier protein] → 4-methyl-3-oxo-hexanoyl-ACP + acyl carrier protein + CO2 | cytosol | 2.3.1.41 | (Curtobacterium_flaccumfaciens_MEB126__.RAST.CDS.1851 or Curtobacterium_flaccumfaciens_MEB126__.RAST.CDS.851) and (Curtobacterium_flaccumfaciens_MEB126__.RAST.CDS.849 or Curtobacterium_flaccumfaciens_MEB126__.RAST.CDS.1674) | -
3OAR4M6: 4-methyl-3-oxo-hexanoyl-ACPNADP+ oxidoreductase | 4-methyl-3-oxo-hexanoyl-ACP + H+ + NADPH ⇌ 4-methyl-3-hydroxy-hexanoyl-ACP + NADP+ | cytosol | 1.1.1.100 | Curtobacterium_flaccumfaciens_MEB126__.RAST.CDS.1318 or Curtobacterium_flaccumfaciens_MEB126__.RAST.CDS.175 or Curtobacterium_flaccumfaciens_MEB126__.RAST.CDS.249 or Curtobacterium_flaccumfaciens_MEB126__.RAST.CDS.918 or Curtobacterium_flaccumfaciens_MEB126__.RAST.CDS.2968 or Curtobacterium_flaccumfaciens_MEB126__.RAST.CDS.1563 or Curtobacterium_flaccumfaciens_MEB126__.RAST.CDS.266 or Curtobacterium_flaccumfaciens_MEB126__.RAST.CDS.1880 or Curtobacterium_flaccumfaciens_MEB126__.RAST.CDS.3593 or Curtobacterium_flaccumfaciens_MEB126__.RAST.CDS.2870 | -
3HAD4M6: 4-methyl-3-hydroxy-hexanoyl-ACP hydro-lyase | 4-methyl-3-hydroxy-hexanoyl-ACP → 4-methyl-trans-hex-2-enoyl-ACP + H2O | cytosol | 4.2.1.59 | - | -
EAR4M6: 4mthex2eACP[c][e]:nad[c]P+ oxidoreductase (A-specific) | 4-methyl-trans-hex-2-enoyl-ACP + H+ + NADPH → 4-methyl-hexanoyl-ACP + NADP+ | cytosol | 1.3.1.10 | Curtobacterium_flaccumfaciens_MEB126__.RAST.CDS.1863 | -
3OAS4M6: 4-methyl-hexanoyl-ACPmalonyl-[acyl-carrier-protein] C-acyltransferase (decarboxylating) | 4-methyl-hexanoyl-ACP + H+ + Malonyl-[acyl-carrier protein] → 6-methyl-3-oxo-octanoyl-ACP + acyl carrier protein + CO2 | cytosol | 2.3.1.41 | (Curtobacterium_flaccumfaciens_MEB126__.RAST.CDS.851 or Curtobacterium_flaccumfaciens_MEB126__.RAST.CDS.1851) and (Curtobacterium_flaccumfaciens_MEB126__.RAST.CDS.849 or Curtobacterium_flaccumfaciens_MEB126__.RAST.CDS.1674) | -
3OAR6M8: 6-methyl-3-oxo-octanoyl-ACPNADP+ oxidoreductase | 6-methyl-3-oxo-octanoyl-ACP + H+ + NADPH ⇌ 6-methyl-3-hydroxy-octanoyl-ACP + NADP+ | cytosol | 1.1.1.100 | Curtobacterium_flaccumfaciens_MEB126__.RAST.CDS.3593 or Curtobacterium_flaccumfaciens_MEB126__.RAST.CDS.2870 or Curtobacterium_flaccumfaciens_MEB126__.RAST.CDS.1880 or Curtobacterium_flaccumfaciens_MEB126__.RAST.CDS.266 or Curtobacterium_flaccumfaciens_MEB126__.RAST.CDS.2968 or Curtobacterium_flaccumfaciens_MEB126__.RAST.CDS.918 or Curtobacterium_flaccumfaciens_MEB126__.RAST.CDS.1563 or Curtobacterium_flaccumfaciens_MEB126__.RAST.CDS.249 or Curtobacterium_flaccumfaciens_MEB126__.RAST.CDS.175 or Curtobacterium_flaccumfaciens_MEB126__.RAST.CDS.1318 | -
3HAD6M8: 6-methyl-3-hydroxy-octanoyl-ACP hydro-lyase | 6-methyl-3-hydroxy-octanoyl-ACP → 6-methyl-trans-oct-2-enoyl-ACP + H2O | cytosol | 4.2.1.59 | - | -
EAR6M8: 6mtoct2eACP[c][e]:nad[c]P+ oxidoreductase (A-specific) | 6-methyl-trans-oct-2-enoyl-ACP + H+ + NADPH → 6-methyl-octanoyl-ACP + NADP+ | cytosol | 1.3.1.10 | Curtobacterium_flaccumfaciens_MEB126__.RAST.CDS.1863 | -
3OAS6M8: 6-methyl-octanoyl-ACPmalonyl-[acyl-carrier-protein] C-acyltransferase (decarboxylating) | 6-methyl-octanoyl-ACP + H+ + Malonyl-[acyl-carrier protein] → 8-methyl-3-oxo-decanoyl-ACP + acyl carrier protein + CO2 | cytosol | 2.3.1.41 | (Curtobacterium_flaccumfaciens_MEB126__.RAST.CDS.1674 or Curtobacterium_flaccumfaciens_MEB126__.RAST.CDS.849) and (Curtobacterium_flaccumfaciens_MEB126__.RAST.CDS.851 or Curtobacterium_flaccumfaciens_MEB126__.RAST.CDS.1851) | -
3OAR8M10: 8-methyl-3-oxo-decanoyl-ACPNADP+ oxidoreductase | 8-methyl-3-oxo-decanoyl-ACP + H+ + NADPH ⇌ 8-methyl-3-hydroxy-decanoyl-ACP + NADP+ | cytosol | 1.1.1.100 | Curtobacterium_flaccumfaciens_MEB126__.RAST.CDS.1563 or Curtobacterium_flaccumfaciens_MEB126__.RAST.CDS.2968 or Curtobacterium_flaccumfaciens_MEB126__.RAST.CDS.918 or Curtobacterium_flaccumfaciens_MEB126__.RAST.CDS.1318 or Curtobacterium_flaccumfaciens_MEB126__.RAST.CDS.175 or Curtobacterium_flaccumfaciens_MEB126__.RAST.CDS.249 or Curtobacterium_flaccumfaciens_MEB126__.RAST.CDS.2870 or Curtobacterium_flaccumfaciens_MEB126__.RAST.CDS.3593 or Curtobacterium_flaccumfaciens_MEB126__.RAST.CDS.1880 or Curtobacterium_flaccumfaciens_MEB126__.RAST.CDS.266 | -
3HAD8M10: 8-methyl-3-hydroxy-decanoyl-ACP hydro-lyase | 8-methyl-3-hydroxy-decanoyl-ACP → 8-methyl-trans-dec-2-enoyl-ACP + H2O | cytosol | 4.2.1.59 | - | -
EAR8M10: 8mtdec2eACP[c][e]:nad[c]P+ oxidoreductase (A-specific) | 8-methyl-trans-dec-2-enoyl-ACP + H+ + NADPH → 8-methyl-decanoyl-ACP + NADP+ | cytosol | 1.3.1.10 | Curtobacterium_flaccumfaciens_MEB126__.RAST.CDS.1863 | -
3OAS8M10: 8-methyl-decanoyl-ACPmalonyl-[acyl-carrier-protein] C-acyltransferase (decarboxylating) | 8-methyl-decanoyl-ACP + H+ + Malonyl-[acyl-carrier protein] → 10-methyl-3-oxo-dodecanoyl-ACP + acyl carrier protein + CO2 | cytosol | 2.3.1.41 | (Curtobacterium_flaccumfaciens_MEB126__.RAST.CDS.851 or Curtobacterium_flaccumfaciens_MEB126__.RAST.CDS.1851) and (Curtobacterium_flaccumfaciens_MEB126__.RAST.CDS.849 or Curtobacterium_flaccumfaciens_MEB126__.RAST.CDS.1674) | -
3OAR10M12: 10-methyl-3-oxo-dodecanoyl-ACPNADP+ oxidoreductase | 10-methyl-3-oxo-dodecanoyl-ACP + H+ + NADPH ⇌ 10-methyl-3-hydroxy-dodecanoyl-ACP + NADP+ | cytosol | 1.1.1.100 | Curtobacterium_flaccumfaciens_MEB126__.RAST.CDS.1880 or Curtobacterium_flaccumfaciens_MEB126__.RAST.CDS.3593 or Curtobacterium_flaccumfaciens_MEB126__.RAST.CDS.2870 or Curtobacterium_flaccumfaciens_MEB126__.RAST.CDS.266 or Curtobacterium_flaccumfaciens_MEB126__.RAST.CDS.1563 or Curtobacterium_flaccumfaciens_MEB126__.RAST.CDS.2968 or Curtobacterium_flaccumfaciens_MEB126__.RAST.CDS.918 or Curtobacterium_flaccumfaciens_MEB126__.RAST.CDS.175 or Curtobacterium_flaccumfaciens_MEB126__.RAST.CDS.249 or Curtobacterium_flaccumfaciens_MEB126__.RAST.CDS.1318 | -
3HAD10M12: 10-methyl-3-hydroxy-dodecanoyl-ACP hydro-lyase | 10-methyl-3-hydroxy-dodecanoyl-ACP → 10-methyl-trans-dodec-2-enoyl-ACP + H2O | cytosol | 4.2.1.59 | - | -
EAR10M12: 10mtddec2eACP[c][e]:nad[c]P+ oxidoreductase (A-specific) | 10-methyl-trans-dodec-2-enoyl-ACP + H+ + NADPH → 10-methyl-dodecanoyl-ACP + NADP+ | cytosol | 1.3.1.10 | Curtobacterium_flaccumfaciens_MEB126__.RAST.CDS.1863 | -
3OAS10M12: 10-methyl-dodecanoyl-ACPmalonyl-[acyl-carrier-protein] C-acyltransferase (decarboxylating) | 10-methyl-dodecanoyl-ACP + H+ + Malonyl-[acyl-carrier protein] → 12-methyl-3-oxo-tetra-decanoyl-ACP + acyl carrier protein + CO2 | cytosol | 2.3.1.41 | (Curtobacterium_flaccumfaciens_MEB126__.RAST.CDS.1851 or Curtobacterium_flaccumfaciens_MEB126__.RAST.CDS.851) and (Curtobacterium_flaccumfaciens_MEB126__.RAST.CDS.1674 or Curtobacterium_flaccumfaciens_MEB126__.RAST.CDS.849) | -
3OAR12M14: 12-methyl-3-oxo-tetra-decanoyl-ACPNADP+ oxidoreductase | 12-methyl-3-oxo-tetra-decanoyl-ACP + H+ + NADPH ⇌ 12-methyl-3-hydroxy-tetra-decanoyl-ACP + NADP+ | cytosol | 1.1.1.100 | Curtobacterium_flaccumfaciens_MEB126__.RAST.CDS.2968 or Curtobacterium_flaccumfaciens_MEB126__.RAST.CDS.1563 or Curtobacterium_flaccumfaciens_MEB126__.RAST.CDS.918 or Curtobacterium_flaccumfaciens_MEB126__.RAST.CDS.175 or Curtobacterium_flaccumfaciens_MEB126__.RAST.CDS.249 or Curtobacterium_flaccumfaciens_MEB126__.RAST.CDS.1318 or Curtobacterium_flaccumfaciens_MEB126__.RAST.CDS.3593 or Curtobacterium_flaccumfaciens_MEB126__.RAST.CDS.1880 or Curtobacterium_flaccumfaciens_MEB126__.RAST.CDS.2870 or Curtobacterium_flaccumfaciens_MEB126__.RAST.CDS.266 | -
3HAD12M14: 12-methyl-3-hydroxy-tetra-decanoyl-ACP hydro-lyase | 12-methyl-3-hydroxy-tetra-decanoyl-ACP → 12-methyl-trans-tetra-dec-2-enoyl-ACP + H2O | cytosol | 4.2.1.59 | - | -
EAR12M14: 12mtmrs2eACP[c][e]:nad[c]P+ oxidoreductase (A-specific) | 12-methyl-trans-tetra-dec-2-enoyl-ACP + H+ + NADPH → 12-methyl-tetra-decanoyl-ACP + NADP+ | cytosol | 1.3.1.10 | Curtobacterium_flaccumfaciens_MEB126__.RAST.CDS.1863 | -
3OAS12M14: 12-methyl-tetra-decanoyl-ACPmalonyl-[acyl-carrier-protein] C-acyltransferase (decarboxylating) | 12-methyl-tetra-decanoyl-ACP + H+ + Malonyl-[acyl-carrier protein] → 14-methyl-3-oxo-hexa-decanoyl-ACP + acyl carrier protein + CO2 | cytosol | 2.3.1.41 | (Curtobacterium_flaccumfaciens_MEB126__.RAST.CDS.1851 or Curtobacterium_flaccumfaciens_MEB126__.RAST.CDS.851) and (Curtobacterium_flaccumfaciens_MEB126__.RAST.CDS.849 or Curtobacterium_flaccumfaciens_MEB126__.RAST.CDS.1674) | -
3OAR14M16: 14-methyl-3-oxo-hexa-decanoyl-ACPNADP+ oxidoreductase | 14-methyl-3-oxo-hexa-decanoyl-ACP + H+ + NADPH ⇌ 14-methyl-3-hydroxy-hexa-decanoyl-ACP + NADP+ | cytosol | 1.1.1.100 | Curtobacterium_flaccumfaciens_MEB126__.RAST.CDS.266 or Curtobacterium_flaccumfaciens_MEB126__.RAST.CDS.1880 or Curtobacterium_flaccumfaciens_MEB126__.RAST.CDS.3593 or Curtobacterium_flaccumfaciens_MEB126__.RAST.CDS.2870 or Curtobacterium_flaccumfaciens_MEB126__.RAST.CDS.249 or Curtobacterium_flaccumfaciens_MEB126__.RAST.CDS.175 or Curtobacterium_flaccumfaciens_MEB126__.RAST.CDS.1318 or Curtobacterium_flaccumfaciens_MEB126__.RAST.CDS.2968 or Curtobacterium_flaccumfaciens_MEB126__.RAST.CDS.1563 or Curtobacterium_flaccumfaciens_MEB126__.RAST.CDS.918 | -
3HAD14M16: 14-methyl-3-hydroxy-hexa-decanoyl-ACP hydro-lyase | 14-methyl-3-hydroxy-hexa-decanoyl-ACP → 14-methyl-trans-hexa-dec-2-enoyl-ACP + H2O | cytosol | 4.2.1.59 | - | -
EAR14M16: 14mtpalm2eACP[c][e]:nad[c]P+ oxidoreductase (A-specific) | 14-methyl-trans-hexa-dec-2-enoyl-ACP + H+ + NADPH → 14-methyl-hexa-decanoyl-ACP + NADP+ | cytosol | 1.3.1.10 | Curtobacterium_flaccumfaciens_MEB126__.RAST.CDS.1863 | -
EAR100y: enoyl-[acyl-carrier-protein] reductase (NADPH) (n-C10:0) | H+ + NADPH + trans-Dec-2-enoyl-[acyl-carrier protein] → Decanoyl-ACP (n-C10:0ACP) + NADP+ | cytosol | 1.3.1.10 | Curtobacterium_flaccumfaciens_MEB126__.RAST.CDS.1863 | -
3OAS120: 3-oxoacyl-[acyl-carrier-protein] synthase (n-C12:0) | Decanoyl-ACP (n-C10:0ACP) + H+ + Malonyl-[acyl-carrier protein] → 3-Oxododecanoyl-[acyl-carrier protein] + acyl carrier protein + CO2 | cytosol | 2.3.1.41 | (Curtobacterium_flaccumfaciens_MEB126__.RAST.CDS.1851 or Curtobacterium_flaccumfaciens_MEB126__.RAST.CDS.851) and (Curtobacterium_flaccumfaciens_MEB126__.RAST.CDS.1674 or Curtobacterium_flaccumfaciens_MEB126__.RAST.CDS.849) | -
3OAR120: 3-oxoacyl-[acyl-carrier-protein] reductase (n-C12:0) | 3-Oxododecanoyl-[acyl-carrier protein] + H+ + NADPH ⇌ (R)-3-Hydroxydodecanoyl-[acyl-carrier protein] + NADP+ | cytosol | 1.1.1.100 | Curtobacterium_flaccumfaciens_MEB126__.RAST.CDS.3593 or Curtobacterium_flaccumfaciens_MEB126__.RAST.CDS.1880 or Curtobacterium_flaccumfaciens_MEB126__.RAST.CDS.2870 or Curtobacterium_flaccumfaciens_MEB126__.RAST.CDS.266 or Curtobacterium_flaccumfaciens_MEB126__.RAST.CDS.1563 or Curtobacterium_flaccumfaciens_MEB126__.RAST.CDS.2968 or Curtobacterium_flaccumfaciens_MEB126__.RAST.CDS.918 or Curtobacterium_flaccumfaciens_MEB126__.RAST.CDS.175 or Curtobacterium_flaccumfaciens_MEB126__.RAST.CDS.249 or Curtobacterium_flaccumfaciens_MEB126__.RAST.CDS.1318 | -
EAR10M11: 10mtundec2eACP[c][e]:nad[c]P+ oxidoreductase (A-specific) | 10-methyl-trans-undec-2-enoyl-ACP + H+ + NADPH → 10-methyl-undecanoyl-ACP + NADP+ | cytosol | 1.3.1.10 | Curtobacterium_flaccumfaciens_MEB126__.RAST.CDS.1863 | -
3OAS10M11: 10-methyl-undecanoyl-ACPmalonyl-[acyl-carrier-protein] C-acyltransferase (decarboxylating) | 10-methyl-undecanoyl-ACP + H+ + Malonyl-[acyl-carrier protein] → 12-methyl-3-oxo-tridecanoyl-ACP + acyl carrier protein + CO2 | cytosol | 2.3.1.41 | (Curtobacterium_flaccumfaciens_MEB126__.RAST.CDS.851 or Curtobacterium_flaccumfaciens_MEB126__.RAST.CDS.1851) and (Curtobacterium_flaccumfaciens_MEB126__.RAST.CDS.1674 or Curtobacterium_flaccumfaciens_MEB126__.RAST.CDS.849) | -
3OAR12M13: 12-methyl-3-oxo-tridecanoyl-ACPNADP+ oxidoreductase | 12-methyl-3-oxo-tridecanoyl-ACP + H+ + NADPH ⇌ 12-methyl-3-hydroxy-tridecanoyl-ACP + NADP+ | cytosol | 1.1.1.100 | Curtobacterium_flaccumfaciens_MEB126__.RAST.CDS.266 or Curtobacterium_flaccumfaciens_MEB126__.RAST.CDS.2870 or Curtobacterium_flaccumfaciens_MEB126__.RAST.CDS.3593 or Curtobacterium_flaccumfaciens_MEB126__.RAST.CDS.1880 or Curtobacterium_flaccumfaciens_MEB126__.RAST.CDS.175 or Curtobacterium_flaccumfaciens_MEB126__.RAST.CDS.249 or Curtobacterium_flaccumfaciens_MEB126__.RAST.CDS.1318 or Curtobacterium_flaccumfaciens_MEB126__.RAST.CDS.2968 or Curtobacterium_flaccumfaciens_MEB126__.RAST.CDS.1563 or Curtobacterium_flaccumfaciens_MEB126__.RAST.CDS.918 | -
EAR120y: enoyl-[acyl-carrier-protein] reductase (NADPH) (n-C12:0) | H+ + NADPH + trans-Dodec-2-enoyl-[acyl-carrier protein] → Dodecanoyl-ACP (n-C12:0ACP) + NADP+ | cytosol | 1.3.1.10 | Curtobacterium_flaccumfaciens_MEB126__.RAST.CDS.1863 | -
3OAS140: 3-oxoacyl-[acyl-carrier-protein] synthase (n-C14:0) | Dodecanoyl-ACP (n-C12:0ACP) + H+ + Malonyl-[acyl-carrier protein] → 3-Oxotetradecanoyl-[acyl-carrier protein] + acyl carrier protein + CO2 | cytosol | 2.3.1.41 | (Curtobacterium_flaccumfaciens_MEB126__.RAST.CDS.1851 or Curtobacterium_flaccumfaciens_MEB126__.RAST.CDS.851) and (Curtobacterium_flaccumfaciens_MEB126__.RAST.CDS.849 or Curtobacterium_flaccumfaciens_MEB126__.RAST.CDS.1674) | -
3OAR140: 3-oxoacyl-[acyl-carrier-protein] reductase (n-C14:0) | 3-Oxotetradecanoyl-[acyl-carrier protein] + H+ + NADPH ⇌ (R)-3-Hydroxytetradecanoyl-[acyl-carrier protein] + NADP+ | cytosol | 1.1.1.100 | Curtobacterium_flaccumfaciens_MEB126__.RAST.CDS.175 or Curtobacterium_flaccumfaciens_MEB126__.RAST.CDS.249 or Curtobacterium_flaccumfaciens_MEB126__.RAST.CDS.1318 or Curtobacterium_flaccumfaciens_MEB126__.RAST.CDS.918 or Curtobacterium_flaccumfaciens_MEB126__.RAST.CDS.2968 or Curtobacterium_flaccumfaciens_MEB126__.RAST.CDS.1563 or Curtobacterium_flaccumfaciens_MEB126__.RAST.CDS.266 or Curtobacterium_flaccumfaciens_MEB126__.RAST.CDS.1880 or Curtobacterium_flaccumfaciens_MEB126__.RAST.CDS.3593 or Curtobacterium_flaccumfaciens_MEB126__.RAST.CDS.2870 | -